LPS lipid A biosynthesis in Nocardioides aurantiacus

Class: Bacterial outer membrane biogenesis. Proteins placed by automatic annotation (unreviewed entries).

Member: UDP-N-acetylglucosamine diphosphorylase (EC 2.7.7.23); glucosamine-1-phosphate N-acetyltransferase (EC 2.3.1.157). Genes: glmU (EDD33_0864, A0A3N2CR72)
  N-acetyl-alpha-D-glucosamine 1-phosphate + UTP + H(+) = UDP-N-acetyl-alpha-D-glucosamine + diphosphate [RHEA:13509]
  alpha-D-glucosamine 1-phosphate + acetyl-CoA = N-acetyl-alpha-D-glucosamine 1-phosphate + CoA + H(+) [RHEA:13725]
